A KEGG organism pathway
Organism: Terrilactibacillus sp. S3-3 (Prokaryotes > Bacteria > Bacilli > Terrilactibacillus)
The steps and any description are KEGG's general ones. This genome's genes are matched to them by orthology.
Only part of this genome's gene assignments is listed here.

Genes:
  flgD (QS257_13470): flagellar basal-body rod modification protein FlgD [K02389]
  flgL (QS257_16865): flagellar hook-associated protein 3 FlgL [K02397]
  QS257_13405: EscU/YscU/HrcU family type III secretion system export apparatus switch protein [K02401]
  fliH (QS257_13505): flagellar assembly protein FliH [K02411]
  fliJ (QS257_13495): flagellar protein FliJ [K02413]
  fliL (QS257_13450): flagellar protein FliL [K02415]
  fliQ (QS257_13420): flagellar biosynthesis protein FliQ [K02420]
  fliS (QS257_16745): flagellar secretion chaperone FliS [K02422]

Name of this pathway: Flagellar assembly - Terrilactibacillus sp. S3-3
KEGG pathway tei02040
Class: Cellular Processes > Cell motility
